One subsystem of AGORA2 Clostridium clariflavum DSM 19732, a genome-scale metabolic model of Clostridium clariflavum DSM 19732, version 2.01: 4 reactions and 3 genes.

1. Dimethylallyltranstransferase, EC 2.5.1.1
   Dimethylallyl diphosphate + Isopentenyl diphosphate → Geranyl diphosphate + Diphosphate  (cytosol)
   Genes: g.27460.CDS.2157 and g.27460.CDS.2157 and unknown gene and g.27460.CDS.2157
   Rhea 22411; KEGG R01658; MetaNetX MNXR97512

2. Geranyltranstransferase, EC 2.5.1.10
   Geranyl diphosphate + Isopentenyl diphosphate → Farnesyl diphosphate + Diphosphate  (cytosol)
   Genes: (unknown gene and g.27460.CDS.2157 and g.27460.CDS.2157 and g.27460.CDS.2157) or g.27460.CDS.2157
   Rhea 19364; KEGG R02003; MetaNetX MNXR99634

3. Farnesyltranstransferase, EC 2.5.1.29
   Farnesyl diphosphate + Isopentenyl diphosphate → 2-trans,6-trans,10-trans-geranylgeranyl diphosphate(3-) + Diphosphate  (cytosol)
   Genes: g.27460.CDS.2157 or g.27460.CDS.2282
   MetaNetX MNXR55435

4. Farnesyltranstransferase (Trans, Trans, Cis-Geranylgeranyl Diphosphate-Generating), EC 2.5.1.-
   Farnesyl diphosphate + Isopentenyl diphosphate → Diphosphate + trans,trans,cis-Geranylgeranyl diphosphate  (cytosol)
   Genes: g.27460.CDS.2190
   MetaNetX MNXR99666

Genes: g.27460.CDS.2157, g.27460.CDS.2282, g.27460.CDS.2190

Subsystem: Cholesterol metabolism